TRNA-queuosine biosynthesis in Nocardia aurantiaca

Class: tRNA modification. Proteins placed by automatic annotation (unreviewed entries).

Member: tRNA-guanosine(34) preQ1 transglycosylase (EC 2.4.2.29). Genes: tgt (GLP40_04880, A0A6I3KUA2)
  7-aminomethyl-7-carbaguanine + guanosine(34) in tRNA = 7-aminomethyl-7-carbaguanosine(34) in tRNA + guanine [RHEA:24104]
